Organism: Hymenobacter sedentarius. Proteins placed by automatic annotation (unreviewed entries).

Sub-pathway: thiamine phosphate from 4-amino-2-methyl-5-diphosphomethylpyrimidine and 4-methyl-5-(2-phosphoethyl)-thiazole
Step 1 of 1: thiamine phosphate synthase (EC 2.5.1.3). Genes: thiE (AUC43_06710, A0A0U4C1A5)
  4-methyl-5-(2-phosphooxyethyl)-thiazole + 4-amino-2-methyl-5-(diphosphooxymethyl)pyrimidine + H(+) = thiamine phosphate + diphosphate [RHEA:22328]
  2-(2-carboxy-4-methylthiazol-5-yl)ethyl phosphate + 4-amino-2-methyl-5-(diphosphooxymethyl)pyrimidine + 2 H(+) = thiamine phosphate + CO2 + diphosphate [RHEA:47848]
  2-[(2R,5Z)-2-carboxy-4-methylthiazol-5(2H)-ylidene]ethyl phosphate + 4-amino-2-methyl-5-(diphosphooxymethyl)pyrimidine + 2 H(+) = thiamine phosphate + CO2 + diphosphate [RHEA:47844]

Sub-pathway: thiamine diphosphate from thiamine phosphate
Step 1 of 1: thiamine-phosphate kinase (EC 2.7.4.16). Genes: thiL (AUC43_16785, A0A0U4ASZ8)
  thiamine phosphate + ATP = thiamine diphosphate + ADP [RHEA:15913]

Not placed at a step:
Member: phosphomethylpyrimidine synthase (EC 4.1.99.17). Genes: thiC (AUC43_06700, A0A0U4AMJ0)
  5-amino-1-(5-phospho-beta-D-ribosyl)imidazole + S-adenosyl-L-methionine = 4-amino-2-methyl-5-(phosphooxymethyl)pyrimidine + CO + 5'-deoxyadenosine + formate + L-methionine + 3 H(+) [RHEA:24840]
Member: thiazole synthase (EC 2.8.1.10). Genes: thiG (AUC43_06715, A0A0U3SWB7)
  [ThiS sulfur-carrier protein]-C-terminal-Gly-aminoethanethioate + 2-iminoacetate + 1-deoxy-D-xylulose 5-phosphate = [ThiS sulfur-carrier protein]-C-terminal Gly-Gly + 2-[(2R,5Z)-2-carboxy-4-methylthiazol-5(2H)-ylidene]ethyl phosphate + 2 H2O + H(+) [RHEA:26297]

Pathway: thiamine diphosphate biosynthesis (cofactor biosynthesis) in Hymenobacter sedentarius.
